Redox homeostasis > tocopherol biosynthesis > MPBQ-methyltransferase (VTE3)
Aegilops tauschii, MapMan bin assignment (PLAZA 5.0)

Identifier: 10.6.4
Parent bin: Redox homeostasis > tocopherol biosynthesis

Genes assigned to this bin (2):
- AET6Gv20619900
- AET4Gv20018500
